Organism: Brassica oleracea
Source: MapMan bin assignment (PLAZA 5.0)

Genes assigned to this bin (4):
BolC1t01707H, BolC3t20748H, BolC7t45737H, BolC7t45742H

MapMan bin: Redox homeostasis > glutathione-based redox regulation > glutathione biosynthesis > gamma-glutamyl:cysteine ligase
Identifier: 10.3.1.1
Parent bin: Redox homeostasis > glutathione-based redox regulation > glutathione biosynthesis
